# Two-component system - Lawsonella clevelandensis
KEGG pathway cbq02020
Organism: Lawsonella clevelandensis (Prokaryotes > Bacteria > Actinomycetota > Lawsonella)
The steps and any description are KEGG's general ones. This genome's genes are matched to them by orthology.
Class: Environmental Information Processing > Signal transduction

[Interactions and regulation (reference wiring, genes placed by orthology)]
* Orthophosphate is linked to AL705_03300 [senX3] (relation type not given).
* AL705_03300 [senX3] activates AL705_03295 [regX3] by phosphorylation.
* AL705_03295 [regX3] induces expression of AL705_06205 [pstS] and AL705_03300 [senX3].
* AL705_02195 [mprB] activates AL705_02200 [mprA] by phosphorylation.
* AL705_02200 [mprA] induces expression of AL705_02190 [pepD].
* AL705_06490 [mtrA] induces expression of AL705_04625 [dnaA].

[Genes]
* AL705_05205: hypothetical protein [K01113; EC 3.1.3.1]
* AL705_03300: hypothetical protein [K07768; EC 2.7.13.3]
* AL705_03295: XRE family transcriptional regulator [K07776]
* AL705_06205: hypothetical protein [K02040]
* AL705_02195: hypothetical protein [K07653; EC 2.7.13.3]
* AL705_02200: transcriptional regulator [K07669]
* AL705_02190: hypothetical protein [K08372; EC 3.4.21.-]
* AL705_06490: transcriptional regulator [K07670]
* AL705_04625: hypothetical protein [K02313]
* AL705_01690: malate dehydrogenase [K00027; EC 1.1.1.38]
* AL705_05775: hypothetical protein [K12510]
* AL705_07525: glutamine synthetase [K01915; EC 6.3.1.2]
* AL705_07595: glutamine synthetase [K01915; EC 6.3.1.2]
* AL705_05735: Crp/Fnr family transcriptional regulator [K10914]
* AL705_06165: cytochrome C oxidase assembly protein [K00426; EC 7.1.1.7]
* AL705_08030: hypothetical protein [K25307; EC 3.1.3.48]
